Synthesis of DNA

Organism: Triticum urartu
Source: Plant Reactome R-TUR-9675868; GO: DNA replication (GO:0006260)

Inferred computationally, by protein orthology, from the curated rice pathway; names of forms and residue numbers follow that pathway's proteins.

Part of: S phase
Sub-pathways:
- DNA replication Initiation (followed by: DNA strand Elongation)
- DNA strand Elongation (followed by: Maturation)
- Maturation

Members (sub-pathways included) (31): EMB1968, EMB2813, LOC125508768, LOC125510910, LOC125514761, LOC125521713, LOC125526792, LOC125533962, LOC125538975, LOC125545022, LOC125550363, LOC125550847, LOC125550987, LOC125553896, MCM2, MCM3, MCM4, MCM5, POLA2, POLD3, POLD4, PRL, PSF1, PSF2, RFC2, SLD5, TuG1812G0100000441.01, TuG1812G0100001027.01, TuG1812G0100001934.01, TuG1812G0200005007.01, TuG1812G0700004154.01